# Photosynthesis > photophosphorylation > chlororespiration > NADH dehydrogenase-like (NDH) complex > assembly and maintenance > assembly factor (CRR9)

Organism: Zea mays
Source: MapMan bin assignment (PLAZA 5.0)

Genes assigned to this bin (1):
- LOC100275650 (uncharacterized LOC100275650)

Identifier: 1.1.8.1.6.10
Parent bin: Photosynthesis > photophosphorylation > chlororespiration > NADH dehydrogenase-like (NDH) complex > assembly and maintenance
